# Phytohormone action > abscisic acid > perception and signalling > receptor activities > recruitment factor (CAR)

Organism: Spirodela polyrhiza
Source: MapMan bin assignment (MapMan store resource 545)

Genes assigned to this bin (2):
- spipo19g0038600
- spipo18g0033200

Identifier: 11.1.2.1.2
Parent bin: Phytohormone action > abscisic acid > perception and signalling > receptor activities
